Protein modification > lipidation > Cys-linked prenylation > farnesyl-L-cysteine lyase (FLCY)
Chara braunii, MapMan bin assignment (PLAZA 5.0)

Identifier: 18.3.2.2
Parent bin: Protein modification > lipidation > Cys-linked prenylation

Genes assigned to this bin (2):
- CBR_g8546
- CBR_g864
